Pathway: Glycerophospholipid metabolism - Castellaniella ginsengisoli
KEGG pathway cgin00564
Organism: Castellaniella ginsengisoli (Prokaryotes > Bacteria > Betaproteobacteria > Castellaniella)
Genes are placed on KEGG's reference pathway by orthology. The organism may not use every step.
Class: Metabolism > Lipid metabolism

Phosphatidylethanolamine (PE) biosynthesis, PA => PS => PE (module M00093, complete in this genome):
Step 1: Phosphatidate => CDP-diacylglycerol. CTP + Phosphatidate <=> Diphosphate + CDP-diacylglycerol (R01799, EC 2.7.7.41). Catalysed by phosphatidate cytidylyltransferase: ABRZ00_12275.
Step 2: CDP-diacylglycerol => Phosphatidylserine. CDP-diacylglycerol + L-Serine <=> CMP + Phosphatidylserine (R01800, EC 2.7.8.8). Catalysed by CDP-diacylglycerol---serine O-phosphatidyltransferase: pssA (ABRZ00_09280).
Step 3: Phosphatidylserine => Phosphatidylethanolamine. Phosphatidylserine <=> Phosphatidylethanolamine + CO2 (R02055, EC 4.1.1.65). Catalysed by phosphatidylserine decarboxylase: ABRZ00_09275.

Further reactions:
  1,2-Diacyl-sn-glycerol => Phosphatidate. ATP + 1,2-Diacyl-sn-glycerol <=> ADP + Phosphatidate (R02240, EC 2.7.1.107). Catalysed by diacylglycerol kinase (ATP): ABRZ00_07285.
  sn-Glycero-3-phosphocholine => sn-Glycerol 3-phosphate + Choline. sn-Glycero-3-phosphocholine + H2O <=> Choline + sn-Glycerol 3-phosphate (R01030, EC 3.1.4.46). Catalysed by glycerophosphoryl diester phosphodiesterase: ugpQ (ABRZ00_13440).
  sn-Glycerol 3-phosphate <=> Glycerone phosphate. sn-Glycerol 3-phosphate + NAD+ <=> Glycerone phosphate + NADH + H+ (R00842, EC 1.1.1.94). Catalysed by glycerol-3-phosphate dehydrogenase (NAD(P)+): ABRZ00_03675.
  1-Acyl-sn-glycerol 3-phosphate => Phosphatidate. Phosphatidate + CoA <=> 1-Acyl-sn-glycerol 3-phosphate + Acyl-CoA (R02241, EC 2.3.1.51). Catalysed by 1-acyl-sn-glycerol-3-phosphate acyltransferase: ABRZ00_06615, ABRZ00_07750.
  sn-Glycerol 3-phosphate <=> Glycerone phosphate. sn-Glycerol 3-phosphate + NADP+ <=> Glycerone phosphate + NADPH + H+ (R00844, EC 1.1.1.94). Catalysed by glycerol-3-phosphate dehydrogenase (NAD(P)+): ABRZ00_03675.
  sn-Glycerol 3-phosphate <=> Glycerone phosphate. sn-Glycerol 3-phosphate + FAD <=> Glycerone phosphate + FADH2 (R00848, EC 1.1.5.3). Catalysed by glycerol-3-phosphate dehydrogenase: ABRZ00_10575.
  sn-Glycerol 3-phosphate => 1-Acyl-sn-glycerol 3-phosphate. Acyl phosphate + sn-Glycerol 3-phosphate <=> 1-Acyl-sn-glycerol 3-phosphate + Orthophosphate (R12241, EC 2.3.1.275). Catalysed by acyl phosphate:glycerol-3-phosphate acyltransferase: plsY (ABRZ00_13505).
  sn-Glycero-3-phosphoethanolamine => Ethanolamine + sn-Glycerol 3-phosphate. sn-Glycero-3-phosphoethanolamine + H2O <=> Ethanolamine + sn-Glycerol 3-phosphate (R01470, EC 3.1.4.46). Catalysed by glycerophosphoryl diester phosphodiesterase: ugpQ.
  CDP-diacylglycerol => Phosphatidylglycerophosphate. CDP-diacylglycerol + sn-Glycerol 3-phosphate <=> CMP + Phosphatidylglycerophosphate (R01801, EC 2.7.8.5). Catalysed by CDP-diacylglycerol---glycerol-3-phosphate 3-phosphatidyltransferase: pgsA (ABRZ00_00900).
  Phosphatidylglycerol => Cardiolipin. 2 Phosphatidylglycerol <=> Cardiolipin + Glycerol (R07390, EC 2.7.8.-). Catalysed by cardiolipin synthase A/B: ABRZ00_02570.

Other genes on the map:
  ABRZ00_07265: phosphatidylglycerophosphatase

Modules complete in this genome:
  Phosphatidylethanolamine (PE) biosynthesis, PA => PS => PE (M00093)
